Galactose metabolism in Malurus elegans

Class: Carbohydrate metabolism. Proteins placed by automatic annotation (unreviewed entries).

Member: aldose 1-epimerase (EC 5.1.3.3). Genes: Galm (MALELE_R08233, A0A7K6GYZ7)
  alpha-D-glucose = beta-D-glucose [RHEA:10264]
  alpha-D-galactose = beta-D-galactose [RHEA:28675]
Member: UDP-glucose--hexose-1-phosphate uridylyltransferase (EC 2.7.7.12). Genes: Galt (MALELE_R14488, A0A7K6G5W6)
  alpha-D-galactose 1-phosphate + UDP-alpha-D-glucose = alpha-D-glucose 1-phosphate + UDP-alpha-D-galactose [RHEA:13989]
Member: UDP-glucose 4-epimerase (EC 5.1.3.2); UDP-N-acetylglucosamine 4-epimerase (EC 5.1.3.7). Genes: Gale (MALELE_R01045, A0A7K6H566)
  UDP-alpha-D-glucose = UDP-alpha-D-galactose [RHEA:22168]
  UDP-N-acetyl-alpha-D-glucosamine = UDP-N-acetyl-alpha-D-galactosamine [RHEA:20517]
